Valine, leucine and isoleucine degradation in Actinoalloteichus hymeniacidonis HPA177 T DSM 45092 T
Subsystem of EMBL GEMs Actinoalloteichus hymeniacidonis HPA177 T DSM 45092 T, a genome-scale metabolic model of Actinoalloteichus hymeniacidonis HPA177 T DSM 45092 T. It holds 3 reactions and 2 genes.
The model file names no subsystems; reactions are grouped by the subsystem or pathway that their identifiers have in BiGG, VMH, KEGG or MetaCyc, so a group may be only a fragment of its pathway.

reaction | equation | compartment | EC | gene rule | PMID
ECOAH9ir: 2 Methylprop 2 enoyl CoA  2 Methylbut 2 enoyl CoA | H2O + Trans-2-Methylbut-2-enoyl-CoA ⇌ (S)-3-Hydroxy-2-methylbutyryl-CoA | cytosol | 4.2.1.17 | WP_069847392.1 | -
HACD9: 3 hydroxyacyl CoA dehydrogenase  2 Methylacetoacetyl CoA | NAD+ + (S)-3-Hydroxy-2-methylbutyryl-CoA ⇌ H+ + NADH + 2-Methyl-3-acetoacetyl-CoA | cytosol | 1.1.1.35 | - | -
MACCOAT: 2-Methylacetyl-CoA thiolase | CoA + 2-Methyl-3-acetoacetyl-CoA → Acetyl-CoA + Propanoyl-CoA | cytosol | 2.3.1.9 | WP_069846616.1 | -

Genes: WP_069847392.1, WP_069846616.1